# Lentinula lateritia RHP3577 ss4 v1.0 (Lenlat1)

Carbohydrate-active enzymes of this genome, by CAZy family (JGI protein ids).
Taxonomy ID: 40482
Lineage: cellular organisms; Eukaryota; Opisthokonta; Fungi; Dikarya; Basidiomycota; Agaricomycotina; Agaricomycetes; Agaricomycetidae; Agaricales; Marasmiineae; Omphalotaceae; Lentinula
PMID: 10
Glycoside Hydrolases (GH) in 266 proteins; GlycosylTransferases (GT) in 83 proteins; Polysaccharide Lyases (PL) in 12 proteins; Carbohydrate Esterases (CE) in 25 proteins; Auxiliary Activitys (AA) in 78 proteins; Carbohydrate-Binding Modules (CBM) in 57 proteins

GH1 (3): 830999; 820752; 931800
GH2 (4): 760105; 821158; 469135; 923903
GH3 (12): 246983; 805469; 19491; 853037; 810420; 913664; 941955; 776778; 806523; 751597; 899065; 897380
GH5 (16): 902263; 837954; 859816; 895168; 781947; 893292; 786637; 772087; 838537; 753875; 779146; 417373; 325918; 210428; 325062; 396520
GH7 (2): 894322; 926561
GH7+CBM1 (2): 918474; 911362
GH9 (1): 840870
GH10 (1): 806652
GH11 (1): 806479
GH11+CBM1 (1): 871095
GH12 (4): 855798; 837162; 493297; 842471
GH13 (7): 854415; 773803; 874102; 779573; 895119; 930394; 805645
GH13+CBM20 (1): 870505
GH13+GH133 (1): 321340
GH13+GT5 (3): 750012; 921855; 983662
GH15 (1): 896150
GH15+CBM20 (4): 811112; 483442; 752175; 806845
GH16 (29): 205447; 770799; 775256; 792436; 773381; 857646; 364552; 848083; 754264; 851902; 865599; 766807; 165653; 815096; 771681; 926391; 775301; 754284; 895656; 858622; 927249; 782624; 856580; 761075; 757378; 775400; 825964; 868945; 749504
GH17 (6): 766635; 200552; 867209; 932925; 750606; 832045
GH18 (11): 823487; 799068; 835559; 828895; 760925; 797252; 920410; 835619; 471046; 471248; 758801
GH18+CBM5 (2): 750494; 920950
GH18+CBM5+CBM5 (1): 755235
GH20 (4): 901814; 895257; 766572; 824273
GH23 (1): 757752
GH25 (1): 837819
GH26 (1): 917442
GH27 (6): 915666; 778543; 777296; 758057; 774014; 821540
GH27+CBMnc (1): 897634
GH28 (15): 817330; 857238; 750234; 943950; 763155; 50862; 922650; 866095; 969212; 913967; 766695; 821885; 191275; 913182; 812557
GH29 (1): 969730
GH30 (4): 779493; 769646; 825828; 813775
GH31 (5): 772924; 912901; 880676; 761787; 895380
GH35 (4): 773387; 925175; 855725; 879448
GH37 (2): 917976; 907520
GH38 (1): 805779
GH39 (1): 775952
GH43 (4): 78120; 759881; 895774; 344491
GH43+CBM35 (2): 815112; 948358
GH43+CBM91 (1): 427991
GH45 (3): 978704; 108544; 758038
GH47 (7): 835284; 817019; 880667; 888016; 920855; 917962; 770582
GH51 (3): 942764; 867196; 808395
GH53 (2): 380214; 775167
GH55 (3): 922679; 772009; 983001
GH63 (1): 892264
GH71 (8): 833686; 811275; 143521; 886844; 964676; 859160; 869165; 852111
GH72+CBM43 (1): 755143
GH74+CBM1 (1): 919304
GH75 (1): 345096
GH76 (2): 917835; 857520
GH78 (2): 759791; 850888
GH79 (8): 749510; 774766; 212008; 815319; 896196; 914752; 948488; 768001
GH85 (1): 809155
GH88 (1): 765803
GH92 (5): 937680; 875863; 498502; 388776; 325734
GH93 (1): 775143
GH95 (3): 774837; 774883; 773808
GH105 (3): 848895; 865236; 821016
GH115 (1): 766363
GH125 (1): 579167
GH128 (5): 776242; 751996; 849024; 859415; 300829
GH131+CBM1 (1): 782151
GH135 (1): 924752
GH152 (4): 130545; 763037; 912167; 794303
GH154 (1): 920851
GH195 (2): 890017; 849995
GHnc (14): 236628; 760827; 892896; 571647; 880243; 777173; 731813; 880002; 766047; 956782; 855659; 909149; 768090; 918805
GT1 (10): 827470; 897059; 771478; 894708; 879517; 755221; 217270; 897044; 822210; 634859
GT2 (12): 148453; 855582; 770393; 860961; 802514; 748684; 139936; 636808; 550321; 920654; 921188; 925639
GT3 (1): 751905
GT4 (4): 781553; 819286; 827413; 895116
GT8 (5): 920069; 897892; 442984; 10442; 921819
GT15 (9): 775118; 881465; 895154; 895305; 905983; 824543; 928121; 781221; 896811
GT17 (1): 918237
GT20 (3): 897072; 848348; 836246
GT21 (1): 814105
GT22 (3): 896627; 440642; 774192
GT24 (1): 552763
GT31 (1): 754285
GT32 (2): 758947; 780284
GT33 (1): 815267
GT35 (1): 816182
GT39 (3): 856185; 372612; 829868
GT48 (2): 918965; 918672
GT49 (1): 961046
GT50 (1): 878679
GT57 (2): 890089; 885658
GT58 (1): 762274
GT59 (1): 815026
GT66 (1): 808947
GT69 (1): 910578
GT76 (1): 757526
GT90 (4): 919065; 866040; 772577; 794231
GTnc (7): 257910; 831151; 825019; 773314; 924935; 382043; 774832
PL1 (3): 773491; 872341; 773524
PL4 (1): 984114
PL7 (2): 915630; 826593
PL14 (3): 909764; 919545; 760228
PL35 (1): 787117
PL38 (1): 882071
PL42 (1): 809600
CE1+CBM1 (1): 771855
CE4 (7): 764100; 755651; 755896; 817611; 896504; 762130; 948862
CE8 (3): 852676; 847086; 776858
CE9 (1): 760348
CE12 (2): 838890; 896888
CE16 (6): 818433; 3144; 744734; 893293; 749182; 724351
CEnc (4): 865601; 898537; 820595; 376533
AA1 (14): 925988; 220715; 919502; 304002; 758787; 93101; 969835; 183307; 867829; 947694; 767377; 832343; 984742; 288378
AA2 (6): 917251; 337458; 337425; 208758; 479026; 856959
AA3 (31): 955417; 894873; 825192; 851053; 883606; 767522; 767466; 845159; 913079; 780156; 915167; 917538; 845597; 880965; 913089; 920608; 856457; 832064; 893249; 924663; 895089; 850327; 487489; 769554; 768607; 220454; 527113; 976750; 322811; 780621; 834782
AA5 (5): 965174; 773391; 921994; 835586; 777146
AA6 (2): 866450; 773962
AA7 (2): 759132; 381350
AA8+AA3 (1): 922791
AA9 (9): 891298; 783242; 778877; 851807; 237446; 823223; 898713; 920278; 912076
AA9+CBM1 (3): 879464; 137194; 757113
AA14 (4): 925135; 870964; 764172; 766749
CBM1 (2): 345882; 894447
CBM1+CBM1+GH5 (1): 612361
CBM1+CE15 (1): 635083
CBM1+GH10 (2): 170718; 893543
CBM1+GH3 (1): 829643
CBM1+GH5 (5): 920824; 762178; 851512; 831085; 808923
CBM1+GH6 (1): 370105
CBM12 (1): 818918
CBM13 (2): 847437; 764964
CBM18+GH16 (1): 403492
CBM21 (1): 867030
CBM48 (1): 753243
CBM48+GH13 (1): 92116
CBM50 (2): 557028; 44875
CBM50+CBM50 (5): 770647; 883829; 869326; 914390; 811432
CBM67 (3): 812550; 107382; 766254
CBM67+CBM67 (2): 507785; 843871
CBMnc (3): 871409; 855634; 864601